L-phenylalanine biosynthesis in Vanderwaltozyma polyspora DSM 70294

Class: Amino-acid biosynthesis. Proteins placed by automatic annotation (unreviewed entries).

Other members. Genes: Kpol_1039p2 (A7THC9)
